Organism: Nostoc PCC 7120 FACHB-418, genome GCF_000009705.1 (Cyanobacteriota); 5 of 8 orthologous groups of one pathway present.

- MET3, Sulfate adenylyltransferase small subunit (COG2046; EC 2.7.7.4): PCC7120DELTA_RS27245 (WP_010999264.1, 392 aa)
  sulfate + ATP + H(+) = adenosine 5'-phosphosulfate + diphosphate
- CysH, Phosphoadenylyl sulfate (PAPS) reductase (COG0175; EC 1.8.4.8): PCC7120DELTA_RS23975 (WP_010998597.1, 241 aa), PCC7120DELTA_RS26185 (WP_010999043.1, 562 aa)
  [thioredoxin]-disulfide + sulfite + adenosine 3',5'-bisphosphate + 2 H(+) = [thioredoxin]-dithiol + 3'-phosphoadenylyl sulfate
- CysI, Sulfite reductase beta subunit (hemoprotein) (COG0155; EC 1.8.1.2): PCC7120DELTA_RS04950 (WP_010994783.1, 536 aa), PCC7120DELTA_RS08570 (WP_010995520.1, 650 aa)
  hydrogen sulfide + 3 NADP(+) + 3 H2O = sulfite + 3 NADPH + 4 H(+)
- CysE, Serine acetyltransferase (COG1045; EC 2.3.1.30): PCC7120DELTA_RS06185 (WP_010995038.1, 248 aa), PCC7120DELTA_RS08845 (WP_010995576.1, 250 aa), PCC7120DELTA_RS21900 (WP_010998177.1, 253 aa)
  L-serine + acetyl-CoA = O-acetyl-L-serine + CoA
- CysK, Cysteine synthase (COG0031; EC 2.5.1.47): PCC7120DELTA_RS00435 (WP_010993914.1, 364 aa), PCC7120DELTA_RS07705 (WP_010995342.1, 365 aa), PCC7120DELTA_RS14440 (WP_010996677.1, 319 aa), PCC7120DELTA_RS23750 (WP_010998551.1, 324 aa), PCC7120DELTA_RS24400 (WP_010998684.1, 320 aa)
  O-acetyl-L-serine + hydrogen sulfide = L-cysteine + acetate
Not found in this genome: CysN (COG2895), CysC (COG0529), CysJ (COG0369)

Pathway or system: Cysteine biosynthesis.
